# Amino acid metabolism > biosynthesis > glutamate family > glutamate-derived amino acids > ornithine > N-acetylglutamate-5-phosphate reductase

Organism: Sorghum bicolor
Source: MapMan bin assignment (PLAZA 5.0)

Genes assigned to this bin (1):
- LOC8064210 (probable N-acetyl-gamma-glutamyl-phosphate reductase, chloroplastic)

Identifier: 4.1.1.1.1.3
Parent bin: Amino acid metabolism > biosynthesis > glutamate family > glutamate-derived amino acids > ornithine
